CHAF1A
Organism: Homo sapiens
Evidence: text mining, prediction, high-throughput screens or automatic expansion of pathway diagrams; not curated as such by hand
Identifier: Q13111
Protein name: Chromatin assembly factor 1 subunit A

Text-mined or predicted regulation:
Transcription factors without a cited paper, each regulates transcription of CHAF1A: BRCA1, NFYA, NFYB, USF1, ZBTB33 [ENCODE-proximal]; CEBPA, E2F4, EGR1, ETS1, FOXA1, HNF4A, STAT1, VDR [PAZAR, DoRothEA confidence D]; E2F1 [ARACNe-GTEx, PAZAR, DoRothEA confidence D]; FOS [ENCODE-proximal, PAZAR, DoRothEA confidence D]; IRF3, SMAD5 [ReMap, DoRothEA confidence D]; MITF [HOCOMOCO, JASPAR, PAZAR, DoRothEA confidence C]